One subsystem of EMBL GEMs Tardiphaga robiniae Vaf 07, a genome-scale metabolic model of Tardiphaga robiniae Vaf 07: 5 reactions and 4 genes.
The model file names no subsystems; reactions are grouped by the subsystem or pathway that their identifiers have in BiGG, VMH, KEGG or MetaCyc, so a group may be only a fragment of its pathway.

1. Acetyl CoA C acyltransferase  decanoyl CoA, EC 2.3.1.16
   Acetyl-CoA + Decanoyl CoA <=> 3-Oxododecanoyl-CoA + CoA  (cytosol)
   Genes: WP_068734981.1

2. Acetyl CoA C acyltransferase  dodecanoyl CoA
   Acetyl-CoA + Dodecanoyl CoA n C120CoA <=> 3-Oxotetradecanoyl-CoA + CoA  (cytosol)
   Genes: WP_068734981.1

3. Acyl CoA dehydrogenase  2 methylbutnoyl CoA, EC 1.3.99.2
   O2 + 2 2-Methylbutanoyl-CoA => 2 H2O + 2 Trans-2-Methylbut-2-enoyl-CoA  (cytosol)
   Genes: WP_068730639.1 or WP_068731701.1

4. Acyl CoA dehydrogenase  decanoyl CoA, EC 1.1.1, 1.3.99.3
   NAD+ + Decanoyl CoA <=> Trans-Dec-2-enoyl-CoA + H+ + NADH  (cytosol)
   Genes: WP_068730704.1

5. Acyl CoA dehydrogenase  dodecanoyl CoA
   NAD+ + Dodecanoyl CoA n C120CoA <=> H+ + NADH + Trans Dodec 2 enoyl CoA  (cytosol)
   Genes: WP_068730704.1

Genes: WP_068734981.1, WP_068730639.1, WP_068731701.1, WP_068730704.1

Subsystem: Lipids